L-arginine biosynthesis in Parascardovia denticolens DSM 10105 = JCM 12538

Class: Amino-acid biosynthesis. Proteins placed by automatic annotation (unreviewed entries).

Sub-pathway: carbamoyl phosphate from bicarbonate
Step 1 of 1: carbamoyl-phosphate synthase (glutamine-hydrolyzing) (EC 6.3.5.5). Genes: carA (HMPREF0620_0879, E6JYT9)
  hydrogencarbonate + L-glutamine + 2 ATP + H2O = carbamoyl phosphate + L-glutamate + 2 ADP + phosphate + 2 H(+) [RHEA:18633]
  L-glutamine + H2O = L-glutamate + NH4(+) [RHEA:15889]
Step 1 of 1: carbamoyl-phosphate synthase (glutamine-hydrolyzing) (EC 6.3.5.5); carbamoyl-phosphate synthase (ammonia) (EC 6.3.4.16). Genes: carB (HMPREF0620_0878, E6JYT8)
  hydrogencarbonate + L-glutamine + 2 ATP + H2O = carbamoyl phosphate + L-glutamate + 2 ADP + phosphate + 2 H(+) [RHEA:18633]
  hydrogencarbonate + NH4(+) + 2 ATP = carbamoyl phosphate + 2 ADP + phosphate + 2 H(+) [RHEA:18029]

Sub-pathway: L-arginine from L-ornithine and carbamoyl phosphate
Step 2 of 3: argininosuccinate synthase (EC 6.3.4.5). Genes: argG (HMPREF0620_1143, E6K026)
  L-citrulline + L-aspartate + ATP = 2-(N(omega)-L-arginino)succinate + AMP + diphosphate + H(+) [RHEA:10932]
Step 3 of 3: argininosuccinate lyase (EC 4.3.2.1). Genes: argH (HMPREF0620_1142, E6K025)
  2-(N(omega)-L-arginino)succinate = fumarate + L-arginine [RHEA:24020]

Not placed at a step:
Other members. Genes: argR (HMPREF0620_1144, E6K027)
